# O-Antigen nucleotide sugar biosynthesis - Rhodococcus globerulus
KEGG pathway rgo00541
Organism: Rhodococcus globerulus (Prokaryotes > Bacteria > Actinomycetota > Rhodococcus)
Derived from the reference map by orthology, which does not show that the pathway is active here.
Class: Metabolism > Glycan biosynthesis and metabolism

dTDP-L-Rha biosynthesis, Glc-1P => dTDP-L-Rha (module M00793, complete in this genome):
(1) D-Glucose 1-phosphate => dTDP-glucose. dTTP + D-Glucose 1-phosphate <=> Diphosphate + dTDP-glucose (R02328, EC 2.7.7.24). Catalysed by glucose-1-phosphate thymidylyltransferase: rfbA (KYT97_11950), rfbA (KYT97_20810).
(2) dTDP-glucose => dTDP-4-oxo-6-deoxy-D-glucose. dTDP-glucose <=> dTDP-4-oxo-6-deoxy-D-glucose + H2O (R06513, EC 4.2.1.46). Catalysed by dTDP-glucose 4,6-dehydratase: rfbB (KYT97_11940), rfbB (KYT97_20815).
(3) dTDP-4-oxo-6-deoxy-D-glucose <=> dTDP-4-dehydro-beta-L-rhamnose (R06514, EC 5.1.3.13). Catalysed by dTDP-4-dehydrorhamnose 3,5-epimerase: KYT97_11945, KYT97_20805.
(4) dTDP-4-dehydro-beta-L-rhamnose => dTDP-L-rhamnose. dTDP-L-rhamnose + NADP+ <=> dTDP-4-dehydro-beta-L-rhamnose + NADPH + H+ (R02777, EC 1.1.1.133). Catalysed by dTDP-4-dehydrorhamnose reductase: rfbD (KYT97_07825).

Further reactions:
UDP-glucose => UDP-glucuronate. UDP-glucose + H2O + 2 NAD+ <=> UDP-glucuronate + 2 NADH + 2 H+ (R00286, EC 1.1.1.22). Catalysed by UDPglucose 6-dehydrogenase: KYT97_11915, KYT97_11980.
CDP-4-dehydro-6-deoxy-D-glucose => CDP-4-dehydro-3,6-dideoxy-D-glucose. CDP-4-dehydro-3,6-dideoxy-D-glucose + NAD+ + H2O <=> CDP-4-dehydro-6-deoxy-D-glucose + NADH + H+ (R03391, EC 1.17.1.1). Catalysed by CDP-4-dehydro-6-deoxyglucose reductase, E1: KYT97_21645.
CDP-4-dehydro-6-deoxy-D-glucose => CDP-4-dehydro-3,6-dideoxy-D-glucose. CDP-4-dehydro-3,6-dideoxy-D-glucose + NADP+ + H2O <=> CDP-4-dehydro-6-deoxy-D-glucose + NADPH + H+ (R03392, EC 1.17.1.1). Catalysed by CDP-4-dehydro-6-deoxyglucose reductase, E1: KYT97_21645.
UDP-N-acetyl-alpha-D-glucosamine => UDP-N-acetyl-2-amino-2-deoxy-D-glucuronate. UDP-N-acetyl-alpha-D-glucosamine + 2 NAD+ + H2O <=> UDP-N-acetyl-2-amino-2-deoxy-D-glucuronate + 2 NADH + 2 H+ (R00421, EC 1.1.1.136). Catalysed by UDP-N-acetyl-D-glucosamine dehydrogenase: KYT97_24035.
dTDP-4-oxo-6-deoxy-D-glucose => dTDP-4-amino-4,6-dideoxy-D-galactose. dTDP-4-amino-4,6-dideoxy-D-galactose + 2-Oxoglutarate <=> dTDP-4-oxo-6-deoxy-D-glucose + L-Glutamate (R04438, EC 2.6.1.59). Catalysed by dTDP-4-amino-4,6-dideoxygalactose transaminase: rffA (KYT97_00210).
D-Mannose 1-phosphate <=> GDP-mannose. GTP + D-Mannose 1-phosphate <=> Diphosphate + GDP-mannose (R00885, EC 2.7.7.13). Catalysed by mannose-1-phosphate guanylyltransferase: KYT97_07815.
D-Glucose 1-phosphate <=> UDP-glucose. UTP + D-Glucose 1-phosphate <=> Diphosphate + UDP-glucose (R00289, EC 2.7.7.9). Catalysed by UTP--glucose-1-phosphate uridylyltransferase: KYT97_12000, KYT97_29150.
N-Acetyl-alpha-D-glucosamine 1-phosphate => UDP-N-acetyl-alpha-D-glucosamine. UTP + N-Acetyl-alpha-D-glucosamine 1-phosphate <=> Diphosphate + UDP-N-acetyl-alpha-D-glucosamine (R00416, EC 2.7.7.23). Catalysed by bifunctional UDP-N-acetylglucosamine pyrophosphorylase / glucosamine-1-phosphate N-acetyltransferase: glmU (KYT97_28795).

Modules complete in this genome:
dTDP-L-Rha biosynthesis, Glc-1P => dTDP-L-Rha (M00793)
